Protein biosynthesis > aminoacyl-tRNA synthetase activities > phenylalanine-tRNA ligase heterodimer > subunit alpha
Citrus clementina, MapMan bin assignment (PLAZA 5.0)

Identifier: 17.2.16.1
Parent bin: Protein biosynthesis > aminoacyl-tRNA synthetase activities > phenylalanine-tRNA ligase heterodimer

Genes assigned to this bin (1):
- LOC18034039 (phenylalanine--tRNA ligase alpha subunit, cytoplasmic)
